DNA replication - Rhynchophorus ferrugineus (red palm weevil)
KEGG pathway rfg03030
Organism: Rhynchophorus ferrugineus (red palm weevil) (Eukaryotes > Animals > Insects > Coleoptera)
The steps and any description are KEGG's general ones. This genome's genes are matched to them by orthology.
Class: Genetic Information Processing > Replication and repair

[Genes]
* Mcm5 (143195387): (RefSeq) minichromosome maintenance 5 [K02209; EC 5.6.2.3]
* Mcm7 (143193063): DNA replication licensing factor MCM7 [K02210; EC 5.6.2.3]
* dpa (143200672): DNA replication licensing factor MCM4 [K02212; EC 5.6.2.3]
* DNApol-alpha180 (143193055): DNA polymerase alpha subunit A [K02320; EC 2.7.7.7]
* DNApol-alpha73 (143195626): DNA polymerase alpha subunit B [K02321]
* DNApol-epsilon255 (143196039): DNA polymerase epsilon subunit 1 [K02324; EC 2.7.7.7]
* Chrac-14 (143198551): (RefSeq) DNA polymerase epsilon subunit 3 Chrac-14 [K02326; EC 2.7.7.7]
* PolD1 (143205136): DNA polymerase delta subunit 1 [K02327; EC 2.7.7.7]
* PolD2 (143203516): DNA polymerase delta subunit 2 [K02328]
* Mcm2 (143190092): (RefSeq) DNA replication licensing factor Mcm2 [K02540; EC 5.6.2.3]
* Mcm3 (143201134): (RefSeq) minichromosome maintenance 3 isoform X1 [K02541; EC 5.6.2.3]
* Mcm6 (143194172): DNA replication licensing factor MCM6 [K02542; EC 5.6.2.3]
* DNApol-alpha50 (143190744): DNA primase small subunit [K02684; EC 2.7.7.102]
* mtSSB (143204437): single-strand DNA-binding protein [K03111]
* PolD3 (143192897): DNA polymerase delta subunit 3 [K03504]
* PolE4 (143199637): DNA polymerase epsilon subunit 4 [K03506; EC 2.7.7.7]
* Fen1 (143201654): flap endonuclease-1 [K04799; EC 3.1.-.-]
* PCNA (143194915): proliferating cell nuclear antigen [K04802]
* RpA-70 (143204264): (RefSeq) replication protein A 70 isoform X1 [K07466]
* 143190768: replication factor A3 [K10740]
* Dna2 (143203521): DNA replication ATP-dependent helicase/nuclease Dna2 [K10742; EC 5.6.2.3, 3.1.-.-]
* 143206724: ribonuclease H2 subunit A [K10743; EC 3.1.26.4]
* 143202720: ribonuclease H2 subunit B [K10744]
* 143198825: ribonuclease H2 subunit C [K10745]
* DNAlig1 (143203368): DNA ligase 1 [K10747; EC 6.5.1.1, 6.5.1.6, 6.5.1.7]
* Gnf1 (143203120): replication factor C subunit 1 [K10754]
* 143190157: replication factor C subunit 4 [K10755]
* RfC4 (143193324): (RefSeq) replication factor C subunit RfC4 [K10755]
* RfC38 (143200622): (RefSeq) replication factor C subunit RfC38 [K10756]
* RfC3 (143202404): (RefSeq) replication factor C subunit RfC3 [K10756]
